MapMan bin: Protein degradation > peptide tagging > Ubiquitin (UBQ)-anchor addition (ubiquitylation) > Lys-63-linked polyubiquitination
Species: Chondrus crispus
Database: MapMan bin assignment (Mercator4 X4, Ensembl Plants 39)
Identifier: 19.4.1.7
Parent bin: Protein degradation > peptide tagging > Ubiquitin (UBQ)-anchor addition (ubiquitylation)
Child terms with annotated genes: Protein degradation > peptide tagging > Ubiquitin (UBQ)-anchor addition (ubiquitylation) > Lys-63-linked polyubiquitination > Ubc13-Uev1 conjugating E2 complex (2)

Protein degradation > peptide tagging > Ubiquitin (UBQ)-anchor addition (ubiquitylation) > Lys-63-linked polyubiquitination > Ubc13-Uev1 conjugating E2 complex (2):
- CHC_T00009466001 (ubiquitin-conjugating enzyme E2)
- CHC_T00008715001 (ubiquitin-conjugating enzyme)
